Pathway: Protein processing in endoplasmic reticulum - Halobacterium salinarum NRC-1
KEGG pathway hal04141
Organism: Halobacterium salinarum NRC-1 (Prokaryotes > Archaea > Methanobacteriota > Halobacterium)
Derived from the reference map by orthology, which does not show that the pathway is active here.
Class: Genetic Information Processing > Folding, sorting and degradation

Genes:
  secE (VNG_0375G): protein translocase [K07342]
  VNG_0005H: hypothetical protein [K07151; EC 2.4.99.18]
  cdc48b (VNG_1472G): cell division cycle protein [K13525]
  cdc48c (VNG_1667G): cell division cycle protein [K13525]
  hsp2 (VNG_0097G): putative heat shock protein [K13993]
  hsp1 (VNG_1801G): small heat shock protein [K13993]
  hsp5 (VNG_6201G): heat shock protease protein [K13993]
  eif2a (VNG_0549G): translation initiation factor eIF-2 subunit alpha [K03237]
